Fatty acid beta-oxidation in Nocardia brasiliensis ATCC 700358

Class: Lipid metabolism. Proteins placed by automatic annotation (unreviewed entries).

Member: enoyl-CoA hydratase (EC 4.2.1.17); 3-hydroxyacyl-CoA dehydrogenase (EC 1.1.1.35). Genes: O3I_001385 (K0EMV3)
  a (3S)-3-hydroxyacyl-CoA = a (2E)-enoyl-CoA + H2O [RHEA:16105]
  a (3S)-3-hydroxyacyl-CoA + NAD(+) = a 3-oxoacyl-CoA + NADH + H(+) [RHEA:22432]
  a 4-saturated-(3S)-3-hydroxyacyl-CoA = a (3E)-enoyl-CoA + H2O [RHEA:20724]
Member: 3-hydroxyacyl-CoA dehydrogenase (EC 1.1.1.35). Genes: O3I_003940 (K0ESZ2)
  a (3S)-3-hydroxyacyl-CoA + NAD(+) = a 3-oxoacyl-CoA + NADH + H(+) [RHEA:22432]
Other members. Genes: O3I_002090 (K0ERQ7), O3I_017040 (K0EWA9)
